Isoquinoline alkaloid biosynthesis in Sorghum bicolor
Subsystem of Path2Models BMID000000141104, a genome-scale metabolic model of Sorghum bicolor. It holds 5 reactions and 19 genes.
The model assigns no subsystems; reactions are grouped by the KEGG pathway of their KEGG reaction, so a group may be only a fragment of its pathway. Arrows are two-way because the pipeline did not curate directions.

reaction | equation | compartment | EC | gene rule | PMID
MNXR32524_i: L-tyrosine:2-oxoglutarate aminotransferase | 2-oxoglutarate + L-tyrosine zwitterion ⇌ 3-(4-hydroxyphenyl)pyruvate + L-glutamate | intracellular | 2.6.1.1, 2.6.1.5, 2.6.1.57, 2.6.1.9 | SORBI_02g003520 or SORBI_03g026220 or SORBI_05g021600 or SORBI_05g021610 or SORBI_08g000600 or SORBI_03g041180 or SORBI_09g021360 or SORBI_04g030300 | -
MNXR14134_i: L-Tyrosine:oxygen oxidoreductase (deaminating) | H(+) + H2O + dioxygen + L-tyrosine zwitterion ⇌ H(+) + NH4(+) + 3-(4-hydroxyphenyl)pyruvate + hydrogen peroxide | intracellular | 1.4.3.2 | SORBI_02g003520 or SORBI_03g026220 or SORBI_04g030300 or SORBI_05g021600 or SORBI_05g021610 or SORBI_08g000600 | -
MNXR222_i: 4-(2-Aminoethyl)-1,2-benzenediol:oxygen oxidoreductase(deaminating)(flavin-containing) | H2O + dopamine + dioxygen ⇌ 3,4-dihydroxyphenylacetaldehyde + NH4(+) + hydrogen peroxide | intracellular | 1.4.3.21, 1.4.3.4, 1.4.3.6, 1.4.9.2 | SORBI_02g031550 or SORBI_06g020020 | -
MNXR159_i: 3,4-Dihydroxy-L-phenylalanine carboxy-lyase | H(+) + L-dopa zwitterion ⇌ CO(2) + dopamine | intracellular | 4.1.1.25, 4.1.1.28 | SORBI_01g022730 or SORBI_02g010470 or SORBI_03g009800 or SORBI_03g009810 or SORBI_03g035800 or SORBI_07g003010 or SORBI_07g003020 or SORBI_07g003040 or SORBI_09g025140 | -
MNXR5171_i: L-tyrosine carboxy-lyase (tyramine-forming) | H(+) + L-tyrosine zwitterion ⇌ CO(2) + tyramine | intracellular | 4.1.1.25, 4.1.1.28 | SORBI_01g022730 or SORBI_02g010470 or SORBI_03g009800 or SORBI_03g009810 or SORBI_03g035800 or SORBI_07g003010 or SORBI_07g003020 or SORBI_07g003040 or SORBI_09g025140 | -

Genes: SORBI_02g003520, SORBI_03g026220, SORBI_05g021600, SORBI_05g021610, SORBI_08g000600, SORBI_03g041180, SORBI_09g021360, SORBI_04g030300, SORBI_01g022730, SORBI_02g010470, SORBI_03g009800, SORBI_03g009810, SORBI_03g035800, SORBI_07g003010, SORBI_07g003020, SORBI_07g003040, SORBI_09g025140, SORBI_02g031550, SORBI_06g020020